Organism: Thinocorus orbignyianus. Proteins placed by automatic annotation (unreviewed entries).

Member: gluconokinase (EC 2.7.1.12). Genes: Idnk (THIORB_R08744, A0A7L1XZS1)
  D-gluconate + ATP = 6-phospho-D-gluconate + ADP + H(+) [RHEA:19433]

Pathway: D-gluconate degradation (carbohydrate acid metabolism) in Thinocorus orbignyianus.
